MapMan bin: Amino acid metabolism > biosynthesis > shikimate family > tryptophan > anthranilate synthase heterodimer > subunit alpha
Species: Lolium perenne
Database: MapMan bin assignment (PLAZA 5.0)
Identifier: 4.1.5.3.1.1
Parent bin: Amino acid metabolism > biosynthesis > shikimate family > tryptophan > anthranilate synthase heterodimer

Genes assigned to this bin (2):
- V3.Lp_chr4_0G2308
- V3.Lp_chr4_0G22704
